Fam163b
Organism: Mus musculus (translated from human by orthology)
Evidence: text mining, prediction, high-throughput screens or automatic expansion of pathway diagrams; not curated as such by hand
Identifier: Q8BUM6
Protein name: Protein FAM163B

Text-mined or predicted regulation:
- Transcription factors without a cited paper, each regulates transcription of Fam163b: Ctcf, E2f1, Egr1, Hnf4a, Stat1 [PAZAR, DoRothEA confidence D]; Nr2f1, Relb [ReMap, DoRothEA confidence D]